3-deoxy-D-manno-octulosonate biosynthesis in Pseudaminobacter soli (ex Li et al. 2025)

Class: Carbohydrate biosynthesis. Proteins placed by automatic annotation (unreviewed entries).

Sub-pathway: 3-deoxy-D-manno-octulosonate from D-ribulose 5-phosphate
Step 2 of 3: 3-deoxy-8-phosphooctulonate synthase (EC 2.5.1.55). Genes: kdsA (C7I85_16395, A0A2P7SBM2)
  D-arabinose 5-phosphate + phosphoenolpyruvate + H2O = 3-deoxy-alpha-D-manno-2-octulosonate-8-phosphate + phosphate [RHEA:14053]
